Gorai.002G177000 targets (part 5 of 5)
Gossypium raimondii, PlantRegMap

Method: promoter scan with the factor's binding motif, no further support

Genes with the motif in their promoter, continued:
Gorai.010G248700, Gorai.010G249800, Gorai.010G250300, Gorai.010G250800, Gorai.010G250900, Gorai.010G251500, Gorai.010G252400, Gorai.010G252500, Gorai.010G254400, Gorai.010G255000, Gorai.010G256200, Gorai.010G256600, Gorai.010G256900, Gorai.011G000200, Gorai.011G000700, Gorai.011G001500, Gorai.011G001600, Gorai.011G001800, Gorai.011G002800, Gorai.011G004000, Gorai.011G004200, Gorai.011G004500, Gorai.011G004900, Gorai.011G005200, Gorai.011G005300,
Gorai.011G005800, Gorai.011G006000, Gorai.011G006200, Gorai.011G006300, Gorai.011G006600, Gorai.011G007700, Gorai.011G009800, Gorai.011G010200, Gorai.011G010300, Gorai.011G010600, Gorai.011G011900, Gorai.011G012300, Gorai.011G013400, Gorai.011G013600, Gorai.011G013700, Gorai.011G014500, Gorai.011G014900, Gorai.011G015400, Gorai.011G016100, Gorai.011G016200, Gorai.011G019400, Gorai.011G020300, Gorai.011G021700, Gorai.011G022300, Gorai.011G022600,
Gorai.011G024200, Gorai.011G026600, Gorai.011G026900, Gorai.011G027900, Gorai.011G029400, Gorai.011G029600, Gorai.011G030400, Gorai.011G030700, Gorai.011G030900, Gorai.011G031100, Gorai.011G031400, Gorai.011G031500, Gorai.011G032000, Gorai.011G032200, Gorai.011G032800, Gorai.011G033800, Gorai.011G034000, Gorai.011G034500, Gorai.011G035000, Gorai.011G035700, Gorai.011G036300, Gorai.011G036600, Gorai.011G037000, Gorai.011G037100, Gorai.011G037500,
Gorai.011G037600, Gorai.011G037800, Gorai.011G038000, Gorai.011G038200, Gorai.011G040200, Gorai.011G040300, Gorai.011G040800, Gorai.011G040900, Gorai.011G041000, Gorai.011G041600, Gorai.011G042000, Gorai.011G042100, Gorai.011G042400, Gorai.011G043200, Gorai.011G043500, Gorai.011G043800, Gorai.011G044100, Gorai.011G044400, Gorai.011G044500, Gorai.011G044900, Gorai.011G045500, Gorai.011G046000, Gorai.011G046500, Gorai.011G046600, Gorai.011G046800,
Gorai.011G048200, Gorai.011G049500, Gorai.011G051300, Gorai.011G051800, Gorai.011G052300, Gorai.011G052400, Gorai.011G053500, Gorai.011G053800, Gorai.011G055100, Gorai.011G055200, Gorai.011G055900, Gorai.011G056700, Gorai.011G057100, Gorai.011G058200, Gorai.011G058300, Gorai.011G058900, Gorai.011G059100, Gorai.011G059200, Gorai.011G059300, Gorai.011G059400, Gorai.011G059500, Gorai.011G059600, Gorai.011G059700, Gorai.011G060000, Gorai.011G060400,
Gorai.011G061400, Gorai.011G061500, Gorai.011G061800, Gorai.011G061900, Gorai.011G062000, Gorai.011G062100, Gorai.011G062700, Gorai.011G063100, Gorai.011G063300, Gorai.011G064100, Gorai.011G064300, Gorai.011G064500, Gorai.011G064700, Gorai.011G065400, Gorai.011G065900, Gorai.011G067100, Gorai.011G067400, Gorai.011G067500, Gorai.011G068100, Gorai.011G070100, Gorai.011G070200, Gorai.011G071100, Gorai.011G071300, Gorai.011G071400, Gorai.011G072200,
Gorai.011G074600, Gorai.011G074800, Gorai.011G075200, Gorai.011G075400, Gorai.011G076200, Gorai.011G077100, Gorai.011G077300, Gorai.011G077500, Gorai.011G077600, Gorai.011G077700, Gorai.011G077800, Gorai.011G078200, Gorai.011G078300, Gorai.011G078700, Gorai.011G079300, Gorai.011G079700, Gorai.011G080100, Gorai.011G080600, Gorai.011G080800, Gorai.011G082800, Gorai.011G082900, Gorai.011G084400, Gorai.011G085100, Gorai.011G085600, Gorai.011G085700,
Gorai.011G087700, Gorai.011G087900, Gorai.011G088500, Gorai.011G089100, Gorai.011G089500, Gorai.011G090000, Gorai.011G090200, Gorai.011G090600, Gorai.011G090900, Gorai.011G091400, Gorai.011G091500, Gorai.011G092700, Gorai.011G093100, Gorai.011G094800, Gorai.011G096000, Gorai.011G097500, Gorai.011G098300, Gorai.011G098400, Gorai.011G098600, Gorai.011G099100, Gorai.011G101600, Gorai.011G101800, Gorai.011G102100, Gorai.011G102700, Gorai.011G103600,
Gorai.011G106200, Gorai.011G106400, Gorai.011G106700, Gorai.011G107300, Gorai.011G107500, Gorai.011G107900, Gorai.011G108200, Gorai.011G108400, Gorai.011G108700, Gorai.011G109200, Gorai.011G109300, Gorai.011G109500, Gorai.011G109600, Gorai.011G109700, Gorai.011G111000, Gorai.011G111200, Gorai.011G111500, Gorai.011G111700, Gorai.011G112300, Gorai.011G112900, Gorai.011G113000, Gorai.011G113900, Gorai.011G114400, Gorai.011G115100, Gorai.011G116400,
Gorai.011G116600, Gorai.011G116800, Gorai.011G117500, Gorai.011G118200, Gorai.011G118500, Gorai.011G119100, Gorai.011G120300, Gorai.011G121200, Gorai.011G121800, Gorai.011G122500, Gorai.011G123000, Gorai.011G123400, Gorai.011G123700, Gorai.011G124000, Gorai.011G125300, Gorai.011G125700, Gorai.011G125800, Gorai.011G125900, Gorai.011G126500, Gorai.011G126600, Gorai.011G126700, Gorai.011G127000, Gorai.011G127300, Gorai.011G127500, Gorai.011G127600,
Gorai.011G128000, Gorai.011G129100, Gorai.011G129500, Gorai.011G129600, Gorai.011G130300, Gorai.011G130600, Gorai.011G131000, Gorai.011G135200, Gorai.011G135400, Gorai.011G135500, Gorai.011G135700, Gorai.011G136100, Gorai.011G136200, Gorai.011G136300, Gorai.011G136400, Gorai.011G136800, Gorai.011G136900, Gorai.011G139600, Gorai.011G139700, Gorai.011G141700, Gorai.011G142500, Gorai.011G142600, Gorai.011G142700, Gorai.011G143900, Gorai.011G144600,
Gorai.011G144700, Gorai.011G145000, Gorai.011G145800, Gorai.011G145900, Gorai.011G146000, Gorai.011G146100, Gorai.011G147900, Gorai.011G148700, Gorai.011G150200, Gorai.011G151000, Gorai.011G151400, Gorai.011G151800, Gorai.011G151900, Gorai.011G153200, Gorai.011G153500, Gorai.011G153700, Gorai.011G154300, Gorai.011G154400, Gorai.011G155400, Gorai.011G155900, Gorai.011G156900, Gorai.011G157000, Gorai.011G158500, Gorai.011G159100, Gorai.011G159900,
Gorai.011G160100, Gorai.011G160300, Gorai.011G161400, Gorai.011G161600, Gorai.011G161900, Gorai.011G162100, Gorai.011G162200, Gorai.011G162700, Gorai.011G163000, Gorai.011G164100, Gorai.011G164200, Gorai.011G164500, Gorai.011G164600, Gorai.011G166600, Gorai.011G166700, Gorai.011G167400, Gorai.011G167700, Gorai.011G168100, Gorai.011G168400, Gorai.011G168600, Gorai.011G169000, Gorai.011G169500, Gorai.011G172100, Gorai.011G173600, Gorai.011G173900,
Gorai.011G174500, Gorai.011G175200, Gorai.011G175900, Gorai.011G176400, Gorai.011G176500, Gorai.011G176600, Gorai.011G176700, Gorai.011G176800, Gorai.011G177200, Gorai.011G177500, Gorai.011G178300, Gorai.011G178600, Gorai.011G178800, Gorai.011G179200, Gorai.011G179500, Gorai.011G179700, Gorai.011G180700, Gorai.011G181200, Gorai.011G181300, Gorai.011G182000, Gorai.011G182300, Gorai.011G182900, Gorai.011G184000, Gorai.011G184100, Gorai.011G184200,
Gorai.011G185400, Gorai.011G185600, Gorai.011G186700, Gorai.011G187100, Gorai.011G187200, Gorai.011G189500, Gorai.011G189700, Gorai.011G189900, Gorai.011G190500, Gorai.011G192400, Gorai.011G192900, Gorai.011G193100, Gorai.011G194000, Gorai.011G194400, Gorai.011G195100, Gorai.011G195800, Gorai.011G196300, Gorai.011G197700, Gorai.011G198100, Gorai.011G198200, Gorai.011G198400, Gorai.011G199200, Gorai.011G199500, Gorai.011G199600, Gorai.011G199700,
Gorai.011G200100, Gorai.011G200500, Gorai.011G201200, Gorai.011G201400, Gorai.011G202900, Gorai.011G203100, Gorai.011G203900, Gorai.011G204600, Gorai.011G205500, Gorai.011G206000, Gorai.011G206300, Gorai.011G206500, Gorai.011G206700, Gorai.011G207000, Gorai.011G207200, Gorai.011G208200, Gorai.011G208400, Gorai.011G208500, Gorai.011G208800, Gorai.011G208900, Gorai.011G209000, Gorai.011G209100, Gorai.011G209200, Gorai.011G209800, Gorai.011G210200,
Gorai.011G210600, Gorai.011G212200, Gorai.011G212500, Gorai.011G213300, Gorai.011G215500, Gorai.011G215600, Gorai.011G216200, Gorai.011G217700, Gorai.011G217800, Gorai.011G217900, Gorai.011G218000, Gorai.011G218300, Gorai.011G220200, Gorai.011G220600, Gorai.011G221500, Gorai.011G221800, Gorai.011G222000, Gorai.011G223000, Gorai.011G223400, Gorai.011G223600, Gorai.011G224400, Gorai.011G224700, Gorai.011G224800, Gorai.011G225800, Gorai.011G228300,
Gorai.011G228600, Gorai.011G229400, Gorai.011G229600, Gorai.011G230000, Gorai.011G230400, Gorai.011G230700, Gorai.011G231100, Gorai.011G232000, Gorai.011G233100, Gorai.011G233400, Gorai.011G233800, Gorai.011G234400, Gorai.011G237600, Gorai.011G238700, Gorai.011G238800, Gorai.011G238900, Gorai.011G239300, Gorai.011G239500, Gorai.011G240700, Gorai.011G242000, Gorai.011G242300, Gorai.011G242700, Gorai.011G242800, Gorai.011G243200, Gorai.011G244800,
Gorai.011G245200, Gorai.011G246700, Gorai.011G248000, Gorai.011G250300, Gorai.011G252100, Gorai.011G252700, Gorai.011G252900, Gorai.011G253000, Gorai.011G253300, Gorai.011G253400, Gorai.011G255100, Gorai.011G255400, Gorai.011G256900, Gorai.011G257300, Gorai.011G258100, Gorai.011G261500, Gorai.011G262000, Gorai.011G262300, Gorai.011G262900, Gorai.011G263000, Gorai.011G264900, Gorai.011G265000, Gorai.011G265400, Gorai.011G265900, Gorai.011G266100,
Gorai.011G266600, Gorai.011G268900, Gorai.011G269100, Gorai.011G269400, Gorai.011G269500, Gorai.011G269800, Gorai.011G271300, Gorai.011G271400, Gorai.011G271500, Gorai.011G272700, Gorai.011G272800, Gorai.011G274300, Gorai.011G276000, Gorai.011G277300, Gorai.011G278200, Gorai.011G278300, Gorai.011G279200, Gorai.011G279800, Gorai.011G280200, Gorai.011G280300, Gorai.011G280700, Gorai.011G281800, Gorai.011G282100, Gorai.011G282400, Gorai.011G283000,
Gorai.011G283900, Gorai.011G284600, Gorai.011G284900, Gorai.011G285200, Gorai.011G285600, Gorai.011G286400, Gorai.011G286800, Gorai.011G288600, Gorai.011G289200, Gorai.011G290800, Gorai.011G290900, Gorai.011G292000, Gorai.011G292100, Gorai.011G294200, Gorai.011G294300, Gorai.011G295400, Gorai.011G295600, Gorai.011G295700, Gorai.011G296000, Gorai.012G001200, Gorai.012G001900, Gorai.012G002500, Gorai.012G003000, Gorai.012G003100, Gorai.012G003300,
Gorai.012G003500, Gorai.012G003800, Gorai.012G004400, Gorai.012G005600, Gorai.012G006900, Gorai.012G007600, Gorai.012G008100, Gorai.012G008400, Gorai.012G009000, Gorai.012G009200, Gorai.012G010100, Gorai.012G010200, Gorai.012G010600, Gorai.012G012400, Gorai.012G012600, Gorai.012G013000, Gorai.012G013100, Gorai.012G013300, Gorai.012G013500, Gorai.012G013600, Gorai.012G013700, Gorai.012G013800, Gorai.012G014400, Gorai.012G015000, Gorai.012G015900,
Gorai.012G016300, Gorai.012G017100, Gorai.012G017300, Gorai.012G017900, Gorai.012G018700, Gorai.012G018800, Gorai.012G018900, Gorai.012G019300, Gorai.012G021000, Gorai.012G021500, Gorai.012G021700, Gorai.012G022900, Gorai.012G023200, Gorai.012G023400, Gorai.012G023700, Gorai.012G023800, Gorai.012G023900, Gorai.012G024500, Gorai.012G024700, Gorai.012G025600, Gorai.012G026300, Gorai.012G026700, Gorai.012G027800, Gorai.012G028000, Gorai.012G028200,
Gorai.012G028500, Gorai.012G028600, Gorai.012G029400, Gorai.012G029700, Gorai.012G029900, Gorai.012G030100, Gorai.012G030600, Gorai.012G031200, Gorai.012G031400, Gorai.012G032400, Gorai.012G032700, Gorai.012G034100, Gorai.012G034600, Gorai.012G035600, Gorai.012G035800, Gorai.012G036300, Gorai.012G036500, Gorai.012G037100, Gorai.012G037600, Gorai.012G039800, Gorai.012G040400, Gorai.012G040700, Gorai.012G041000, Gorai.012G041200, Gorai.012G041400,
Gorai.012G041500, Gorai.012G041600, Gorai.012G042300, Gorai.012G044100, Gorai.012G044200, Gorai.012G044500, Gorai.012G044600, Gorai.012G045800, Gorai.012G046000, Gorai.012G047200, Gorai.012G047500, Gorai.012G047600, Gorai.012G048200, Gorai.012G049300, Gorai.012G049900, Gorai.012G050100, Gorai.012G050200, Gorai.012G050600, Gorai.012G053300, Gorai.012G053700, Gorai.012G054400, Gorai.012G054500, Gorai.012G055300, Gorai.012G056600, Gorai.012G056700,
Gorai.012G056800, Gorai.012G057700, Gorai.012G059000, Gorai.012G059100, Gorai.012G060200, Gorai.012G060600, Gorai.012G060800, Gorai.012G060900, Gorai.012G061200, Gorai.012G061600, Gorai.012G062200, Gorai.012G062300, Gorai.012G062900, Gorai.012G063300, Gorai.012G063400, Gorai.012G063700, Gorai.012G063800, Gorai.012G064100, Gorai.012G064200, Gorai.012G064400, Gorai.012G066100, Gorai.012G066800, Gorai.012G066900, Gorai.012G067700, Gorai.012G067900,
Gorai.012G068000, Gorai.012G068200, Gorai.012G068400, Gorai.012G068900, Gorai.012G069400, Gorai.012G069600, Gorai.012G069700, Gorai.012G072100, Gorai.012G072700, Gorai.012G073300, Gorai.012G073500, Gorai.012G073700, Gorai.012G074200, Gorai.012G074400, Gorai.012G074900, Gorai.012G075000, Gorai.012G075100, Gorai.012G075400, Gorai.012G075500, Gorai.012G075600, Gorai.012G076000, Gorai.012G076100, Gorai.012G076700, Gorai.012G077000, Gorai.012G077100,
Gorai.012G077700, Gorai.012G078300, Gorai.012G078500, Gorai.012G078600, Gorai.012G079400, Gorai.012G080400, Gorai.012G080800, Gorai.012G082200, Gorai.012G082900, Gorai.012G083200, Gorai.012G083600, Gorai.012G084100, Gorai.012G084200, Gorai.012G084600, Gorai.012G084900, Gorai.012G085200, Gorai.012G085500, Gorai.012G085700, Gorai.012G085800, Gorai.012G086100, Gorai.012G086800, Gorai.012G086900, Gorai.012G087800, Gorai.012G089800, Gorai.012G090800,
Gorai.012G091800, Gorai.012G092200, Gorai.012G093100, Gorai.012G094000, Gorai.012G094200, Gorai.012G094800, Gorai.012G094900, Gorai.012G095200, Gorai.012G095500, Gorai.012G095800, Gorai.012G096000, Gorai.012G097500, Gorai.012G097800, Gorai.012G098300, Gorai.012G099500, Gorai.012G100100, Gorai.012G100800, Gorai.012G101300, Gorai.012G101500, Gorai.012G101800, Gorai.012G102300, Gorai.012G102800, Gorai.012G103200, Gorai.012G103400, Gorai.012G103700,
Gorai.012G104100, Gorai.012G104300, Gorai.012G104800, Gorai.012G105000, Gorai.012G105400, Gorai.012G106200, Gorai.012G106400, Gorai.012G106800, Gorai.012G108900, Gorai.012G109400, Gorai.012G110400, Gorai.012G111100, Gorai.012G111800, Gorai.012G111900, Gorai.012G112100, Gorai.012G112200, Gorai.012G113300, Gorai.012G113500, Gorai.012G114400, Gorai.012G114700, Gorai.012G115200, Gorai.012G116100, Gorai.012G116500, Gorai.012G116900, Gorai.012G117700,
Gorai.012G117800, Gorai.012G118600, Gorai.012G119900, Gorai.012G120100, Gorai.012G120200, Gorai.012G120400, Gorai.012G120500, Gorai.012G121300, Gorai.012G121500, Gorai.012G121800, Gorai.012G122000, Gorai.012G122500, Gorai.012G122900, Gorai.012G123800, Gorai.012G124300, Gorai.012G124700, Gorai.012G125000, Gorai.012G125300, Gorai.012G125400, Gorai.012G125700, Gorai.012G126300, Gorai.012G126400, Gorai.012G126600, Gorai.012G126900, Gorai.012G128000,
Gorai.012G128600, Gorai.012G129100, Gorai.012G129700, Gorai.012G129900, Gorai.012G130800, Gorai.012G131500, Gorai.012G131600, Gorai.012G132300, Gorai.012G132500, Gorai.012G132900, Gorai.012G133000, Gorai.012G133200, Gorai.012G133500, Gorai.012G134000, Gorai.012G135300, Gorai.012G136100, Gorai.012G137000, Gorai.012G137200, Gorai.012G137400, Gorai.012G137800, Gorai.012G138000, Gorai.012G139000, Gorai.012G139400, Gorai.012G139500, Gorai.012G140400,
Gorai.012G140900, Gorai.012G141100, Gorai.012G141200, Gorai.012G142200, Gorai.012G142300, Gorai.012G142900, Gorai.012G145300, Gorai.012G146100, Gorai.012G146400, Gorai.012G146800, Gorai.012G147900, Gorai.012G148000, Gorai.012G148800, Gorai.012G148900, Gorai.012G149300, Gorai.012G149400, Gorai.012G150600, Gorai.012G150700, Gorai.012G151100, Gorai.012G152300, Gorai.012G152900, Gorai.012G153700, Gorai.012G154300, Gorai.012G154600, Gorai.012G155000,
Gorai.012G155400, Gorai.012G156100, Gorai.012G156600, Gorai.012G157300, Gorai.012G157800, Gorai.012G157900, Gorai.012G158300, Gorai.012G159600, Gorai.012G159900, Gorai.012G160000, Gorai.012G160700, Gorai.012G160800, Gorai.012G160900, Gorai.012G161300, Gorai.012G163000, Gorai.012G164100, Gorai.012G164500, Gorai.012G164800, Gorai.012G164900, Gorai.012G165000, Gorai.012G165500, Gorai.012G165700, Gorai.012G166200, Gorai.012G166500, Gorai.012G166800,
Gorai.012G167300, Gorai.012G168300, Gorai.012G169300, Gorai.012G170400, Gorai.012G171800, Gorai.012G172200, Gorai.012G172500, Gorai.012G172800, Gorai.012G174300, Gorai.012G174500, Gorai.012G175500, Gorai.012G175600, Gorai.012G176500, Gorai.012G176900, Gorai.012G180600, Gorai.012G181100, Gorai.012G181700, Gorai.012G182200, Gorai.012G182700, Gorai.012G183100, Gorai.012G183500, Gorai.012G183900, Gorai.012G186300, Gorai.012G187000, Gorai.012G187400,
Gorai.012G187500, Gorai.012G187600, Gorai.012G187800, Gorai.013G001300, Gorai.013G001600, Gorai.013G001800, Gorai.013G002600, Gorai.013G002700, Gorai.013G002900, Gorai.013G003200, Gorai.013G004400, Gorai.013G004600, Gorai.013G005400, Gorai.013G007100, Gorai.013G007800, Gorai.013G009200, Gorai.013G010800, Gorai.013G011600, Gorai.013G013400, Gorai.013G015100, Gorai.013G015600, Gorai.013G016600, Gorai.013G017600, Gorai.013G017800, Gorai.013G019500,
Gorai.013G019700, Gorai.013G019800, Gorai.013G020200, Gorai.013G020400, Gorai.013G020600, Gorai.013G021000, Gorai.013G021100, Gorai.013G022000, Gorai.013G022200, Gorai.013G022400, Gorai.013G022600, Gorai.013G022900, Gorai.013G023100, Gorai.013G023800, Gorai.013G024200, Gorai.013G024400, Gorai.013G024600, Gorai.013G024900, Gorai.013G025100, Gorai.013G026700, Gorai.013G026800, Gorai.013G027500, Gorai.013G027700, Gorai.013G028500, Gorai.013G029900,
Gorai.013G030100, Gorai.013G030200, Gorai.013G030300, Gorai.013G032100, Gorai.013G032200, Gorai.013G033300, Gorai.013G035400, Gorai.013G035700, Gorai.013G035900, Gorai.013G036900, Gorai.013G038100, Gorai.013G038700, Gorai.013G038900, Gorai.013G039300, Gorai.013G039400, Gorai.013G039600, Gorai.013G040600, Gorai.013G041000, Gorai.013G042300, Gorai.013G042500, Gorai.013G043500, Gorai.013G043600, Gorai.013G045200, Gorai.013G045400, Gorai.013G046400,
Gorai.013G046800, Gorai.013G047200, Gorai.013G048400, Gorai.013G048600, Gorai.013G048700, Gorai.013G050200, Gorai.013G052200, Gorai.013G053700, Gorai.013G054300, Gorai.013G054600, Gorai.013G055300, Gorai.013G055700, Gorai.013G056000, Gorai.013G056100, Gorai.013G056300, Gorai.013G056400, Gorai.013G057400, Gorai.013G057500, Gorai.013G057700, Gorai.013G058400, Gorai.013G058500, Gorai.013G058700, Gorai.013G058900, Gorai.013G059300, Gorai.013G059400,
Gorai.013G059800, Gorai.013G060200, Gorai.013G060400, Gorai.013G060700, Gorai.013G062600, Gorai.013G062900, Gorai.013G063000, Gorai.013G063300, Gorai.013G063400, Gorai.013G063600, Gorai.013G064000, Gorai.013G064100, Gorai.013G064400, Gorai.013G065100, Gorai.013G065400, Gorai.013G065500, Gorai.013G066600, Gorai.013G067600, Gorai.013G067700, Gorai.013G067800, Gorai.013G067900, Gorai.013G068000, Gorai.013G068600, Gorai.013G069000, Gorai.013G069700,
Gorai.013G070200, Gorai.013G070300, Gorai.013G071200, Gorai.013G071900, Gorai.013G073000, Gorai.013G073100, Gorai.013G073500, Gorai.013G075500, Gorai.013G075700, Gorai.013G077800, Gorai.013G078600, Gorai.013G079300, Gorai.013G079500, Gorai.013G080100, Gorai.013G080200, Gorai.013G080400, Gorai.013G080500, Gorai.013G081200, Gorai.013G082100, Gorai.013G082300, Gorai.013G083800, Gorai.013G084500, Gorai.013G085800, Gorai.013G085900, Gorai.013G086000,
Gorai.013G086300, Gorai.013G086400, Gorai.013G087200, Gorai.013G087300, Gorai.013G087700, Gorai.013G089400, Gorai.013G089700, Gorai.013G090100, Gorai.013G090200, Gorai.013G090500, Gorai.013G090900, Gorai.013G091800, Gorai.013G091900, Gorai.013G092400, Gorai.013G093300, Gorai.013G093400, Gorai.013G094300, Gorai.013G095400, Gorai.013G095900, Gorai.013G097200, Gorai.013G098100, Gorai.013G098700, Gorai.013G098800, Gorai.013G098900, Gorai.013G099000,
Gorai.013G099300, Gorai.013G099500, Gorai.013G099800, Gorai.013G100200, Gorai.013G101200, Gorai.013G101400, Gorai.013G101700, Gorai.013G102100, Gorai.013G102200, Gorai.013G102300, Gorai.013G102400, Gorai.013G102500, Gorai.013G102900, Gorai.013G103800, Gorai.013G104200, Gorai.013G104300, Gorai.013G104500, Gorai.013G104800, Gorai.013G104900, Gorai.013G105500, Gorai.013G106600, Gorai.013G106900, Gorai.013G107500, Gorai.013G108100, Gorai.013G108200,
Gorai.013G109800, Gorai.013G110000, Gorai.013G110300, Gorai.013G110800, Gorai.013G110900, Gorai.013G111100, Gorai.013G113100, Gorai.013G113800, Gorai.013G114100, Gorai.013G114300, Gorai.013G115700, Gorai.013G117100, Gorai.013G118500, Gorai.013G118700, Gorai.013G120000, Gorai.013G120400, Gorai.013G121100, Gorai.013G121200, Gorai.013G122400, Gorai.013G123400, Gorai.013G123900, Gorai.013G124200, Gorai.013G124800, Gorai.013G125300, Gorai.013G126000,
Gorai.013G126400, Gorai.013G126800, Gorai.013G127400, Gorai.013G127500, Gorai.013G127800, Gorai.013G127900, Gorai.013G128000, Gorai.013G129400, Gorai.013G129500, Gorai.013G130600, Gorai.013G131100, Gorai.013G131500, Gorai.013G132300, Gorai.013G132700, Gorai.013G132800, Gorai.013G133500, Gorai.013G133800, Gorai.013G134100, Gorai.013G134600, Gorai.013G134800, Gorai.013G135100, Gorai.013G136500, Gorai.013G137000, Gorai.013G137700, Gorai.013G138000,
Gorai.013G138100, Gorai.013G140100, Gorai.013G140700, Gorai.013G141200, Gorai.013G141400, Gorai.013G141500, Gorai.013G142200, Gorai.013G142500, Gorai.013G144600, Gorai.013G145200, Gorai.013G146100, Gorai.013G146500, Gorai.013G147300, Gorai.013G148200, Gorai.013G148400, Gorai.013G150000, Gorai.013G150300, Gorai.013G151000, Gorai.013G151200, Gorai.013G151300, Gorai.013G153000, Gorai.013G153500, Gorai.013G154100, Gorai.013G154200, Gorai.013G155400,
Gorai.013G157300, Gorai.013G157400, Gorai.013G157600, Gorai.013G158400, Gorai.013G159100, Gorai.013G159200, Gorai.013G160200, Gorai.013G160600, Gorai.013G160700, Gorai.013G161200, Gorai.013G161800, Gorai.013G162100, Gorai.013G162600, Gorai.013G162700, Gorai.013G163800, Gorai.013G164000, Gorai.013G164700, Gorai.013G165200, Gorai.013G165700, Gorai.013G165900, Gorai.013G167000, Gorai.013G169200, Gorai.013G170900, Gorai.013G171000, Gorai.013G171900,
Gorai.013G172300, Gorai.013G176200, Gorai.013G178200, Gorai.013G179400, Gorai.013G179500, Gorai.013G180500, Gorai.013G180800, Gorai.013G180900, Gorai.013G181500, Gorai.013G182100, Gorai.013G182400, Gorai.013G182600, Gorai.013G183500, Gorai.013G184700, Gorai.013G184800, Gorai.013G185700, Gorai.013G185800, Gorai.013G186300, Gorai.013G187900, Gorai.013G188200, Gorai.013G188600, Gorai.013G188800, Gorai.013G189100, Gorai.013G190000, Gorai.013G190700,
Gorai.013G191600, Gorai.013G192000, Gorai.013G192200, Gorai.013G192800, Gorai.013G192900, Gorai.013G193400, Gorai.013G194700, Gorai.013G195000, Gorai.013G195500, Gorai.013G195600, Gorai.013G196400, Gorai.013G196700, Gorai.013G196800, Gorai.013G197500, Gorai.013G197700, Gorai.013G199700, Gorai.013G200900, Gorai.013G201300, Gorai.013G201600, Gorai.013G201700, Gorai.013G201900, Gorai.013G202100, Gorai.013G203300, Gorai.013G203900, Gorai.013G204300,
Gorai.013G204600, Gorai.013G205600, Gorai.013G205800, Gorai.013G206100, Gorai.013G207400, Gorai.013G208500, Gorai.013G208700, Gorai.013G209000, Gorai.013G209200, Gorai.013G211100, Gorai.013G211500, Gorai.013G212000, Gorai.013G212500, Gorai.013G213100, Gorai.013G213500, Gorai.013G213700, Gorai.013G213900, Gorai.013G214300, Gorai.013G215000, Gorai.013G215200, Gorai.013G215400, Gorai.013G215800, Gorai.013G215900, Gorai.013G216000, Gorai.013G216500,
Gorai.013G217600, Gorai.013G217900, Gorai.013G219000, Gorai.013G219200, Gorai.013G219800, Gorai.013G220100, Gorai.013G221300, Gorai.013G221600, Gorai.013G225100, Gorai.013G226000, Gorai.013G226600, Gorai.013G227400, Gorai.013G227700, Gorai.013G229000, Gorai.013G229900, Gorai.013G230000, Gorai.013G230100, Gorai.013G232100, Gorai.013G233000, Gorai.013G233600, Gorai.013G233900, Gorai.013G235600, Gorai.013G236100, Gorai.013G236800, Gorai.013G236900,
Gorai.013G237500, Gorai.013G238000, Gorai.013G238100, Gorai.013G238500, Gorai.013G238800, Gorai.013G240900, Gorai.013G241300, Gorai.013G241600, Gorai.013G242400, Gorai.013G242700, Gorai.013G244400, Gorai.013G245100, Gorai.013G246900, Gorai.013G247100, Gorai.013G247300, Gorai.013G247500, Gorai.013G247600, Gorai.013G248200, Gorai.013G248400, Gorai.013G248900, Gorai.013G249200, Gorai.013G251300, Gorai.013G252100, Gorai.013G252300, Gorai.013G253900,
Gorai.013G254100, Gorai.013G254900, Gorai.013G256200, Gorai.013G256700, Gorai.013G257800, Gorai.013G258800, Gorai.013G263600, Gorai.013G263700, Gorai.013G264000, Gorai.013G264200, Gorai.013G265300, Gorai.013G265500, Gorai.013G265700, Gorai.013G265900, Gorai.013G267100, Gorai.013G268100, Gorai.013G268500, Gorai.013G268900, Gorai.013G269700, Gorai.013G270300, Gorai.013G270400, Gorai.013G271000, Gorai.013G271200, Gorai.013G271800, Gorai.013G272700,
Gorai.N000800, Gorai.N001000, Gorai.N001100, Gorai.N001300, Gorai.N001400, Gorai.N002800, Gorai.N003000, Gorai.N003800, Gorai.N004300, Gorai.N004700, Gorai.N004900, Gorai.N005100, Gorai.N005500, Gorai.N006200, Gorai.N006400, Gorai.N006700, Gorai.N007400, Gorai.N007600, Gorai.N007900, Gorai.N009200, Gorai.N009900, Gorai.N011000, Gorai.N011200, Gorai.N012800, Gorai.N013500,
Gorai.N013700, Gorai.N013900, Gorai.N014200, Gorai.N014400, Gorai.N015700, Gorai.N017000, Gorai.N018000, Gorai.N018800, Gorai.N019600, Gorai.N020500, Gorai.N021900, Gorai.N022200, Gorai.N024700, Gorai.N024900, Gorai.N026000, Gorai.N026600
